# Photosynthesis > calvin cycle > ribulose-1,5-bisphosphat carboxylase/oxygenase (RuBisCo) activity > RuBisCo assembly > assembly factor (RAF1)

Organism: Spirodela polyrhiza
Source: MapMan bin assignment (PLAZA 5.0)

Genes assigned to this bin (1):
- Spipo11G0057000

Identifier: 1.2.1.2.5
Parent bin: Photosynthesis > calvin cycle > ribulose-1,5-bisphosphat carboxylase/oxygenase (RuBisCo) activity > RuBisCo assembly
